# Cellular respiration > tricarboxylic acid cycle > succinate dehydrogenase complex > components

Organism: Medicago truncatula
Source: MapMan bin assignment (PLAZA 5.0)

Cellular respiration > tricarboxylic acid cycle > succinate dehydrogenase complex > components > flavoprotein component SDH1 (1):
- Medtr5g020050

Cellular respiration > tricarboxylic acid cycle > succinate dehydrogenase complex > components > iron-sulphur component SDH2 (2):
- Medtr1g492610
- Medtr0018s0260

Cellular respiration > tricarboxylic acid cycle > succinate dehydrogenase complex > components > membrane-anchor component SDH3 (1):
Medtr4g048070

Cellular respiration > tricarboxylic acid cycle > succinate dehydrogenase complex > components > membrane-anchor component SDH4 (1):
Medtr3g078610

Cellular respiration > tricarboxylic acid cycle > succinate dehydrogenase complex > components > component SDH5 (1):
- Medtr1g019810

Cellular respiration > tricarboxylic acid cycle > succinate dehydrogenase complex > components > component SDH6 (1):
Medtr4g084320

Cellular respiration > tricarboxylic acid cycle > succinate dehydrogenase complex > components > component SDH7 (1):
Medtr3g078310

Cellular respiration > tricarboxylic acid cycle > succinate dehydrogenase complex > components > component SDH8 (1):
Medtr3g113880

Identifier: 2.3.6.1
Parent bin: Cellular respiration > tricarboxylic acid cycle > succinate dehydrogenase complex
Child terms with annotated genes: Cellular respiration > tricarboxylic acid cycle > succinate dehydrogenase complex > components > flavoprotein component SDH1 (1); Cellular respiration > tricarboxylic acid cycle > succinate dehydrogenase complex > components > iron-sulphur component SDH2 (2); Cellular respiration > tricarboxylic acid cycle > succinate dehydrogenase complex > components > membrane-anchor component SDH3 (1); Cellular respiration > tricarboxylic acid cycle > succinate dehydrogenase complex > components > membrane-anchor component SDH4 (1); Cellular respiration > tricarboxylic acid cycle > succinate dehydrogenase complex > components > component SDH5 (1); Cellular respiration > tricarboxylic acid cycle > succinate dehydrogenase complex > components > component SDH6 (1); Cellular respiration > tricarboxylic acid cycle > succinate dehydrogenase complex > components > component SDH7 (1); Cellular respiration > tricarboxylic acid cycle > succinate dehydrogenase complex > components > component SDH8 (1)
